# Fluid shear stress and atherosclerosis - Felis catus (domestic cat)
KEGG pathway fca05418
Organism: Felis catus (domestic cat) (Eukaryotes > Animals > Mammals > Carnivora)
Projected from a reference pathway through KEGG orthologs, so not all of it need apply to this organism.
Class: Human Diseases > Cardiovascular disease

Shear stress represents the frictional force that the flow of blood exerts at the endothelial surface of the vessel wall and plays a central role in vascular biology and contributes to the progress of atherosclerosis. Sustained laminar flow with high shear stress upregulates expressions of endothelial cell (EC) genes and proteins that are protective against atherosclerosis. The key shear stress-induced transcription factors that govern the expression of these genes are Kruppel-like factor 2 (KLF2) and nuclear factor erythroid 2-like 2 (Nrf2). On the other hand, disturbed flow with associated reciprocating, low shear stress generally upregulates the EC genes and proteins that promote oxidative and inflammatory states in the artery wall, resulting in atherogenesis. Important transcriptional events that reflect this condition of ECs in disturbed flow include the activation of activator protein 1 (AP-1) and nuclear factor kappaB (NF-kappaB).

Interactions and regulation (reference wiring, genes placed by orthology)
- Tetrahydrobiopterin is linked to NOS3 (relation type not given).
- NOS3 activates Nitric oxide.
- Heparan sulfate/Chondroitin sulfate/Hyaluronate binds GPC1 group (GPC1, SDC1, SDC2, SDC4).
- GPC1 group indirectly activates the complex of NOS3 + CAV1/CAV2/CAV3 + CALM2 group (CALM2, CALML6, CALM3, CALM1, CALML4, 101097703 [CALM], 101099307 [CALM], 102902667 [CALM]) + HSP90AA1/HSP90AB1/HSP90B1.
- Calcium cation indirectly activates NOS3.
- KEAP1 dissociates from NFE2L2.
- NFE2L2 induces expression of HMOX1, GSTM3 group (GSTM3, MGST3, GSTT4, GSTA4, GSTO2, MGST2, GSTO1, MGST1, GSTP1, 101083114 [GST], 101083370 [GST], 101084793 [GST], 101092550 [GST], 101092798 [GST], 101096317 [GST], 101100824 [GST]), NQO1, SQSTM1, TXN/TXN2, NOS3, NPPC, ASS1, THBD and PLAT.
- PECAM1 indirectly activates PIK3CB group (PIK3CB, PIK3CD, PIK3CA, PIK3R1, PIK3R3, PIK3R2).
- PIK3CB group indirectly activates AKT2/AKT1/AKT3 and ITGA2B/ITGAV/ITGB3.
- AKT2/AKT1/AKT3 activates NOS3 by phosphorylation.
- ITGA2B/ITGAV/ITGB3 activates SRC.
- SRC activates PTK2 by phosphorylation.
- PTK2 indirectly activates AKT2/AKT1/AKT3.
- PTK2 activates ARHGEF2.
- ARHGEF2 activates RHOA.
- RHOA activates ACTG1/ACTB.
- The complex of CDH5 + KDR + CTNNB1 indirectly activates PRKAA1/PRKAA2 and PIK3CB group.
- MAP2K5 activates MAPK7 by phosphorylation.
- MAPK7 activates NFE2L2 by phosphorylation.
- MEF2A/MEF2C induces expression of KLF2.
- KLF2 induces expression of HMOX1, GSTM3 group, NQO1, SQSTM1, TXN/TXN2, NOS3, NPPC, ASS1, THBD and PLAT.
- KLF2 binds NFKB1/RELA.
- NFKB1/RELA induces expression of MMP2/MMP9, PDP group (PDP, 101080443 [CTSL], 101082639 [CTSL], 101086605 [CTSL], 101087880 [CTSL], 105259631 [CTSL], 111559122 [CTSL], 111559123 [CTSL], 111559124 [CTSL]), MCP-1, VCAM1, ICAM1, SELE, TNF, IL1A/IL1B, IFNG, PDGFA/PDGFB, EDN1 and VEGFA.
- NFE2L2 indirectly activates DUSP1.
- DUSP1 inhibits MAPK9/MAPK8/MAPK10 and MAPK13 group (MAPK13, MAPK14, MAPK11, MAPK12) by phosphorylation.
- MAPK13 group activates FOS/JUN by phosphorylation.
- FOS/JUN induces expression of MMP2/MMP9, PDP group, MCP-1, VCAM1, ICAM1, SELE, TNF, IL1A/IL1B, IFNG, PDGFA/PDGFB, EDN1 and VEGFA.
- MAPK9/MAPK8/MAPK10 activates FOS/JUN by phosphorylation.
- The complex of CDH5 + PECAM1 + KDR indirectly activates ITGAV/ITGB3.
- ITGAV/ITGB3 indirectly activates NFKB1/RELA.
- TNFRSF1A indirectly activates MAP3K7 and MAP3K5.
- MAP3K7 activates IKBKG/CHUK/IKBKB by phosphorylation.
- IKBKG/CHUK/IKBKB indirectly activates NFKB1/RELA.
- MAP3K5 activates MAP2K4/MAP2K7 and MAP2K4/MAP2K6 by phosphorylation.
- MAP2K4/MAP2K6 activates MAPK13 group by phosphorylation.
- MAP2K4/MAP2K7 activates MAPK9/MAPK8/MAPK10 by phosphorylation.
- IL1R1/IL1R2 indirectly activates MAP3K7 and MAP3K5.
- TP53 binds SUMO3 group (SUMO3, SUMO2, SUMO1, 101086141 [SUMO], 101101037 [SUMO], 123379345 [SUMO], 123381292 [SUMO], 123381340 [SUMO], 123385094 [SUMO]).
- BMP4 activates BMPR2 group (BMPR2, ACVR2A, ACVR2B, ACVR1, BMPR1A, BMPR1B).
- BMPR2 group indirectly activates the complex of NOX1 + CYBA + NCF1 + NCF2 + RAC1/RAC2/RAC3.
- The complex of NOX1 + CYBA + NCF1 + NCF2 + RAC1/RAC2/RAC3 indirectly activates Superoxide.
- Peroxynitrite indirectly activates PRKCZ.
- PRKCZ inhibits MAPK7 by phosphorylation.
- PRKCZ binds PIAS4.
- The complex of PIAS4 + PRKCZ activates the complex of TP53 + SUMO3 group.
- TP53 indirectly inhibits BCL2.

Genes
- THBD (100049012): thrombomodulin [K03907]
- MCP-1 (100127112): C-C motif chemokine 2 [K14624]
- PDGFB (100135774): platelet-derived growth factor subunit B isoform X4 [K17386]
- IKBKB (100142682): inhibitor of nuclear factor kappa-B kinase subunit beta isoform X2 [K07209; EC 2.7.11.10]
- NFKB1 (100142683): nuclear factor NF-kappa-B p105 subunit isoform X1 [K02580]
- ACTG1 (100144392): actin, cytoplasmic 2 [K05692]
- GSTM3 (100169963): glutathione S-transferase Mu 3 [K00799; EC 2.5.1.18]
- PIK3R1 (100271864): phosphatidylinositol 3-kinase regulatory subunit alpha isoform X3 [K02649]
- AKT2 (100499544): RAC-beta serine/threonine-protein kinase isoform X1 [K04456; EC 2.7.11.1]
- 101080443: procathepsin L-like [K01365; EC 3.4.22.15]
- RAC3 (101080496): ras-related C3 botulinum toxin substrate 3 isoform X1 [K07861]
- IL1R1 (101080705): interleukin-1 receptor type 1 isoform X1 [K04386]
- MGST3 (101080760): microsomal glutathione S-transferase 3 [K00799; EC 2.5.1.18]
- IL1R2 (101080961): interleukin-1 receptor type 2 isoform X2 [K04387]
- CAV3 (101081453): caveolin-3 [K12959]
- CALM2 (101081534): calmodulin-2 [K02183]
- GSTP1 (101082184): glutathione S-transferase P [K23790; EC 2.5.1.18]
- HSP90B1 (101082249): endoplasmin [K09487]
- BMPR1B (101082489): bone morphogenetic protein receptor type-1B isoform X3 [K13578; EC 2.7.11.30]
- 101082639: procathepsin L-like [K01365; EC 3.4.22.15]
- MAP3K5 (101082912): mitogen-activated protein kinase kinase kinase 5 isoform X1 [K04426; EC 2.7.11.25]
- 101083114: glutathione S-transferase theta-3-like [K00799; EC 2.5.1.18]
- 101083370: glutathione S-transferase theta-1 isoform X1 [K00799; EC 2.5.1.18]
- GSTT4 (101083623): glutathione S-transferase theta-4-like [K00799; EC 2.5.1.18]
- RHOA (101084011): transforming protein RhoA [K04513]
- MMP9 (101084185): matrix metalloproteinase-9 [K01403; EC 3.4.24.35]
- PECAM1 (101084403): platelet endothelial cell adhesion molecule isoform X1 [K06471]
- CDH5 (101084501): cadherin-5 isoform X2 [K06533]
- MAPK9 (101084765): mitogen-activated protein kinase 9 isoform X1 [K04440; EC 2.7.11.24]
- 101084793: glutathione S-transferase A4-like [K00799; EC 2.5.1.18]
- TRPV4 (101084907): transient receptor potential cation channel subfamily V member 4 [K04973]
- GSTA4 (101085041): glutathione S-transferase A4 [K00799; EC 2.5.1.18]
- SQSTM1 (101085431): sequestosome-1 isoform X2 [K14381]
- SELE (101085520): E-selectin [K06494]
- ITGAV (101085820): LOW QUALITY PROTEIN: integrin alpha-V [K06487]
- ACVR2B (101086087): activin receptor type-2B isoform X1 [K13596; EC 2.7.11.30]
- 101086141: uncharacterized protein LOC101086141 [K12160]
- NOX1 (101086376): LOW QUALITY PROTEIN: NADPH oxidase 1 [K08008]
- MAP2K4 (101086432): dual specificity mitogen-activated protein kinase kinase 4 isoform X1 [K04430; EC 2.7.12.2]
- IKBKG (101086544): NF-kappa-B essential modulator isoform X1 [K07210]
- 101086605: procathepsin L [K01365; EC 3.4.22.15]
- CALML6 (101086824): calmodulin-like protein 6 isoform X1 [K02183]
- ARHGEF2 (101087196): rho guanine nucleotide exchange factor 2 isoform X2 [K12791]
- PDGFA (101087287): platelet-derived growth factor subunit A isoform X1 [K04359]
- SUMO3 (101087771): small ubiquitin-related modifier 3 [K12160]
- PRKCZ (101087851): protein kinase C zeta type isoform X2 [K18952; EC 2.7.11.13]
- 101087880: procathepsin L-like [K01365; EC 3.4.22.15]
- AKT1 (101087931): RAC-alpha serine/threonine-protein kinase [K04456; EC 2.7.11.1]
- NCF2 (101088712): neutrophil cytosol factor 2 isoform X1 [K08010]
- VCAM1 (101088865): vascular cell adhesion protein 1 isoform X1 [K06527]
- ICAM1 (101089421): intercellular adhesion molecule 1 isoform X1 [K06490]
- BMPR1A (101089548): bone morphogenetic protein receptor type-1A [K04673; EC 2.7.11.30]
- MAP2K6 (101089813): dual specificity mitogen-activated protein kinase kinase 6 isoform X1 [K04433; EC 2.7.12.2]
- GSTO2 (101090141): glutathione S-transferase omega-2 isoform X3 [K00799; EC 2.5.1.18]
- KDR (101090260): vascular endothelial growth factor receptor 2 [K05098; EC 2.7.10.1]
- SDC4 (101090430): syndecan-4 [K16338]
- TXN (101090655): thioredoxin [K03671]
- MGST2 (101090936): microsomal glutathione S-transferase 2 [K00799; EC 2.5.1.18]
- CALM3 (101091063): calmodulin-3 isoform X1 [K02183]
- KEAP1 (101091260): kelch-like ECH-associated protein 1 [K10456]
- ACVR1 (101091298): activin receptor type-1 [K04675; EC 2.7.11.30]
- MAPK8 (101091310): mitogen-activated protein kinase 8 isoform X1 [K04440; EC 2.7.11.24]
- MAPK13 (101091536): mitogen-activated protein kinase 13 isoform X1 [K04441; EC 2.7.11.24]
- CYBA (101091745): cytochrome b-245 light chain [K08009]
- PIK3CB (101091892): LOW QUALITY PROTEIN: phosphatidylinositol 4,5-bisphosphate 3-kinase catalytic subunit beta isoform [K00922; EC 2.7.1.153]
- ITGB3 (101092159): integrin beta-3 isoform X2 [K06493]
- SDC2 (101092416): syndecan-2 isoform X1 [K16336]
- 101092550: glutathione S-transferase theta-1-like [K00799; EC 2.5.1.18]
- HMOX1 (101092621): heme oxygenase 1 [K00510; EC 1.14.14.18]
- 101092798: LOW QUALITY PROTEIN: glutathione S-transferase theta-2B-like [K00799; EC 2.5.1.18]
- AKT3 (101092818): RAC-gamma serine/threonine-protein kinase isoform X2 [K04456; EC 2.7.11.1]
- PIK3R3 (101093286): phosphatidylinositol 3-kinase regulatory subunit gamma isoform X1 [K02649]
- DUSP1 (101093416): dual specificity protein phosphatase 1 [K21278; EC 3.1.3.16, 3.1.3.48]
- PIK3R2 (101093586): phosphatidylinositol 3-kinase regulatory subunit beta [K02649]
- TXN2 (101094029): thioredoxin, mitochondrial [K03671]
- GPC1 (101094122): glypican-1 isoform X2 [K08107]
- SUMO2 (101094221): small ubiquitin-related modifier 2 isoform X1 [K12160]
- PIK3CD (101094274): phosphatidylinositol 4,5-bisphosphate 3-kinase catalytic subunit delta isoform isoform X1 [K00922; EC 2.7.1.153]
- CALM1 (101094679): calmodulin-1 [K02183]
- HSP90AA1 (101094857): heat shock protein HSP 90-alpha [K04079]
- MAP2K7 (101095157): dual specificity mitogen-activated protein kinase kinase 7 isoform X1 [K04431; EC 2.7.12.2]
- CHUK (101095617): inhibitor of nuclear factor kappa-B kinase subunit alpha isoform X1 [K04467; EC 2.7.11.10]
- SUMO1 (101095673): small ubiquitin-related modifier 1 [K12160]
- HSP90AB1 (101095825): LOW QUALITY PROTEIN: heat shock protein HSP 90-beta [K04079]
- PRKAA1 (101095885): 5'-AMP-activated protein kinase catalytic subunit alpha-1 isoform X3 [K07198; EC 2.7.11.31]
- MAP3K7 (101095899): mitogen-activated protein kinase kinase kinase 7 isoform X1 [K04427; EC 2.7.11.25]
- PTK2 (101095952): focal adhesion kinase 1 isoform X1 [K05725; EC 2.7.10.2]
- PRKAA2 (101096000): 5'-AMP-activated protein kinase catalytic subunit alpha-2 isoform X1 [K07198; EC 2.7.11.31]
- MEF2C (101096136): myocyte-specific enhancer factor 2C isoform X1 [K04454]
- 101096317: glutathione S-transferase A2 isoform X1 [K00799; EC 2.5.1.18]
- BMPR2 (101096338): bone morphogenetic protein receptor type-2 [K04671; EC 2.7.11.30]
- NOS3 (101096463): nitric oxide synthase, endothelial isoform X1 [K13242; EC 1.14.13.39]
- RELA (101096604): transcription factor p65 [K04735]
- RAC2 (101096744): ras-related C3 botulinum toxin substrate 2 isoform X1 [K07860]
- JUN (101097261): transcription factor AP-1 [K04448]
- CTNNB1 (101097342): catenin beta-1 isoform X1 [K02105]
- GSTO1 (101097351): glutathione S-transferase omega-1 [K00799; EC 2.5.1.18]
- MAPK7 (101097357): mitogen-activated protein kinase 7 [K04464; EC 2.7.11.24]
- PIK3CA (101097413): phosphatidylinositol 4,5-bisphosphate 3-kinase catalytic subunit alpha isoform [K00922; EC 2.7.1.153]
- ASS1 (101097525): argininosuccinate synthase isoform X1 [K01940; EC 6.3.4.5]
- 101097703: calmodulin-alpha-like [K02183]
- ACVR2A (101097750): activin receptor type-2A isoform X2 [K04670; EC 2.7.11.30]
- NPPC (101097827): C-type natriuretic peptide [K12336]
- NQO1 (101097859): NAD(P)H dehydrogenase [quinone] 1 [K00355; EC 1.6.5.2]
- MEF2A (101098464): myocyte-specific enhancer factor 2A isoform X1 [K09260]
- ACTB (101098507): actin, cytoplasmic 1 [K05692]
- NFE2L2 (101098812): nuclear factor erythroid 2-related factor 2 isoform X2 [K05638]
- MMP2 (101098838): 72 kDa type IV collagenase [K01398; EC 3.4.24.24]
- NCF1 (101098840): neutrophil cytosol factor 1 isoform X1 [K08011]
- 101099307: calmodulin-like protein 3 [K02183]
- MGST1 (101099565): microsomal glutathione S-transferase 1 isoform X1 [K00799; EC 2.5.1.18]
- PIAS4 (101100031): E3 SUMO-protein ligase PIAS4 isoform X1 [K16065; EC 2.3.2.27]
- CALML4 (101100214): calmodulin-like protein 4 isoform X1 [K02183]
- PLAT (101100299): tissue-type plasminogen activator [K01343; EC 3.4.21.68]
- BMP4 (101100311): bone morphogenetic protein 4 isoform X2 [K04662]
- SRC (101100378): proto-oncogene tyrosine-protein kinase Src isoform X3 [K05704; EC 2.7.10.2]
- MAP2K5 (101100725): dual specificity mitogen-activated protein kinase kinase 5 isoform X1 [K04463; EC 2.7.12.2]
- 101100824: glutathione S-transferase Mu 4 [K00799; EC 2.5.1.18]
- ITGA2B (101100930): integrin alpha-IIb [K06476]
- 101101037: small ubiquitin-related modifier 2 [K12160]
- MAPK14 (101101135): mitogen-activated protein kinase 14 isoform X1 [K04441; EC 2.7.11.24]
- RAC1 (101101277): ras-related C3 botulinum toxin substrate 1 isoform X1 [K04392]
- SDC1 (101101459): syndecan-1 [K06257]
- MAPK10 (101101463): mitogen-activated protein kinase 10 isoform X1 [K04440; EC 2.7.11.24]
- 102902667: calmodulin-like [K02183]
- 105259631: procathepsin L-like isoform X2 [K01365; EC 3.4.22.15]
- MAPK11 (105260786): mitogen-activated protein kinase 11 isoform X1 [K04441; EC 2.7.11.24]
- MAPK12 (111556320): mitogen-activated protein kinase 12 [K04441; EC 2.7.11.24]
- KLF2 (111558264): LOW QUALITY PROTEIN: Krueppel-like factor 2 [K17845]
- 111559122: LOW QUALITY PROTEIN: procathepsin L-like [K01365; EC 3.4.22.15]
- 111559123: procathepsin L-like [K01365; EC 3.4.22.15]
- 111559124: cathepsin L [K01365; EC 3.4.22.15]
- 123379345: small ubiquitin-related modifier 2-like [K12160]
- 123381292: small ubiquitin-related modifier 1-like [K12160]
- 123381340: small ubiquitin-related modifier 2-like [K12160]
- 123385094: small ubiquitin-related modifier 2-like [K12160]
- CAV2 (493667): caveolin-2 [K12958]
- CAV1 (493668): caveolin-1 [K06278]
- TNF (493755): tumor necrosis factor precursor [K03156]
- VEGFA (493845): vascular endothelial growth factor A precursor [K05448]
- TP53 (493847): cellular tumor antigen p53 [K04451]
- BCL2 (493934): apoptosis regulator Bcl-2 [K02161]
- FOS (493935): proto-oncogene c-Fos [K04379]
- IL1A (493944): interleukin-1 alpha precursor [K04383]
- TNFRSF1A (493957): tumor necrosis factor receptor superfamily member 1A precursor [K03158]
- IFNG (493965): interferon gamma precursor [K04687]
- EDN1 (494214): endothelin-1 precursor [K16366]
- PDP (751112): procathepsin L isoform X1 [K01365; EC 3.4.22.15]
- IL1B (768274): interleukin-1 beta precursor [K04519]

Compounds on the reference map, across all species
Calcium cation; Tetrahydrobiopterin; Hyaluronate; Nitric oxide; Chondroitin sulfate; Superoxide; Heparan sulfate; Peroxynitrite

Related pathways
- MAPK signaling pathway; NF-kappa B signaling pathway; PI3K-Akt signaling pathway; Apoptosis; Vascular smooth muscle contraction; Focal adhesion; Cell adhesion molecules; Leukocyte transendothelial migration

References
- Nigro P et al. Flow shear stress and atherosclerosis: a matter of site specificity. Antioxid Redox Signal 15:1405-14 (2011) doi:10.1089/ars.2010.3679
- McSweeney SR et al. Nrf2 as an Endothelial Mechanosensitive Transcription Factor: Going With the Flow. Hypertension 67:20-9 (2016) doi:10.1161/HYPERTENSIONAHA.115.06146
- Heo KS et al. Disturbed-flow-mediated vascular reactive oxygen species induce endothelial dysfunction. Circ J 75:2722-30 (2011) doi:10.1253/circj.CJ-11-1124
- Wild J et al. Rubbing salt into wounded endothelium: sodium potentiates proatherogenic effects of TNF-alpha under non-uniform shear stress. Thromb Haemost 112:183-95 (2014) doi:10.1160/TH13-11-0908
- Noguchi N and Jo H. Redox going with vascular shear stress. Antioxid Redox Signal 15:1367-8 (2011) doi:10.1089/ars.2011.4011
- Li X et al. Shear stress in atherosclerotic plaque determination. DNA Cell Biol 33:830-8 (2014) doi:10.1089/dna.2014.2480
- Chatzizisis YS et al. Role of endothelial shear stress in the natural history of coronary atherosclerosis and vascular remodeling: molecular, cellular, and vascular behavior. J Am Coll Cardiol 49:2379-93 (2007) doi:10.1016/j.jacc.2007.02.059
- Lu D and Kassab GS. Role of shear stress and stretch in vascular mechanobiology. J R Soc Interface 8:1379-85 (2011) doi:10.1098/rsif.2011.0177
- Givens C and Tzima E. Endothelial Mechanosignaling: Does One Sensor Fit All? Antioxid Redox Signal 25:373-88 (2016) doi:10.1089/ars.2015.6493
- Paravicini TM and Touyz RM. Redox signaling in hypertension. Cardiovasc Res 71:247-58 (2006) doi:10.1016/j.cardiores.2006.05.001
- Boon RA and Horrevoets AJ. Key transcriptional regulators of the vasoprotective effects of shear stress. Hamostaseologie 29:39-40, 41-3 (2009)
- Bryan MT et al. Mechanoresponsive networks controlling vascular inflammation. Arterioscler Thromb Vasc Biol 34:2199-205 (2014) doi:10.1161/ATVBAHA.114.303424
- Brown AJ et al. Role of biomechanical forces in the natural history of coronary atherosclerosis. Nat Rev Cardiol 13:210-20 (2016) doi:10.1038/nrcardio.2015.203
- Zhou J et al. Shear stress-initiated signaling and its regulation of endothelial function. Arterioscler Thromb Vasc Biol 34:2191-8 (2014) doi:10.1161/ATVBAHA.114.303422
- Liu HB et al. Mechanosensitive properties in the endothelium and their roles in the regulation of endothelial function. J Cardiovasc Pharmacol 61:461-70 (2013) doi:10.1097/FJC.0b013e31828c0933
- Boon RA et al. KLF2-induced actin shear fibers control both alignment to flow and JNK signaling in vascular endothelium. Blood 115:2533-42 (2010) doi:10.1182/blood-2009-06-228726
- Whyte JJ and Laughlin MH. The effects of acute and chronic exercise on the vasculature. Acta Physiol (Oxf) 199:441-50 (2010) doi:10.1111/j.1748-1716.2010.02127.x
- Quillon A et al. Endothelium microenvironment sensing leading to nitric oxide mediated vasodilation: a review of nervous and biomechanical signals. Nitric Oxide 45:20-6 (2015) doi:10.1016/j.niox.2015.01.006
- Sorescu GP et al. Bone morphogenic protein 4 produced in endothelial cells by oscillatory shear stress induces monocyte adhesion by stimulating reactive oxygen species production from a nox1-based NADPH oxidase. Circ Res 95:773-9 (2004) doi:10.1161/01.RES.0000145728.22878.45
- Hopkins PN. Molecular biology of atherosclerosis. Physiol Rev 93:1317-542 (2013) doi:10.1152/physrev.00004.2012
- Johnson BD et al. Mechanotransduction of shear in the endothelium: basic studies and clinical implications. Vasc Med 16:365-77 (2011) doi:10.1177/1358863X11422109
- Hu LS et al. Current concepts on the role of nitric oxide in portal hypertension. World J Gastroenterol 19:1707-17 (2013) doi:10.3748/wjg.v19.i11.1707
- Collins C et al. Localized tensional forces on PECAM-1 elicit a global mechanotransduction response via the integrin-RhoA pathway. Curr Biol 22:2087-94 (2012) doi:10.1016/j.cub.2012.08.051
- Conway DE and Schwartz MA. Flow-dependent cellular mechanotransduction in atherosclerosis. J Cell Sci 126:5101-9 (2013) doi:10.1242/jcs.138313
- Chen J et al. alphavbeta3 Integrins Mediate Flow-Induced NF-kappaB Activation, Proinflammatory Gene Expression, and Early Atherogenic Inflammation. Am J Pathol 185:2575-89 (2015) doi:10.1016/j.ajpath.2015.05.013
- Nigro P et al. PKCzeta decreases eNOS protein stability via inhibitory phosphorylation of ERK5. Blood 116:1971-9 (2010) doi:10.1182/blood-2010-02-269134
